superpathway of chorismate metabolism in Lelliottia amnigena
Subsystem of Lelliottia_amnigena_S16_bc16__testmultiplegenomes_RAST_fbamodel_SEED_model (TheMEMOLab/SalmonMicrobialGenomeAtlas_SMGA), a genome-scale metabolic model of Lelliottia amnigena. It holds 7 reactions and 10 genes.
The model file names no subsystems; reactions are grouped by the subsystem or pathway that their identifiers have in BiGG, VMH, KEGG or MetaCyc, so a group may be only a fragment of its pathway.

1. 1,4-dihydroxy-2-naphthoate octaprenyltransferase (rxn08333_c0), EC 2.5.1.74
   1-4-Dihydroxy-2-naphthoate + Farnesylfarnesylgeraniol => CO2 + PPi + 2-Demethylmenaquinol 8  (cytosol_0)
   Genes: Lelliottia_amnigena_S16_bc16__testmultiplegenomes.RAST.CDS.2523

2. S-adenosylmethione:2-demthylmenaquinole methyltransferase (menaquinone 8) (rxn08130_c0), EC 2.1.1.163
   S-Adenosyl-L-methionine + 2-Demethylmenaquinol 8 <=> S-Adenosyl-homocysteine + H+ + Menaquinol 8  (cytosol_0)
   Genes: Lelliottia_amnigena_S16_bc16__testmultiplegenomes.RAST.CDS.2613

3. 5 demethylubiquinone 8 methyltransferase (rxn08353_c0), EC 2.1.1.64
   S-Adenosyl-L-methionine + 2-Octaprenyl-3-methyl-5-hydroxy-6-methoxy-1,4-benzoquinol <=> S-Adenosyl-homocysteine + H+ + Ubiquinol-8  (cytosol_0)
   Genes: Lelliottia_amnigena_S16_bc16__testmultiplegenomes.RAST.CDS.3964 or Lelliottia_amnigena_S16_bc16__testmultiplegenomes.RAST.CDS.3965

4. 2-Octaprenyl-6-methoxy-benzoquinol methylase (rxn09039_c0), EC 2.1.1.201
   S-Adenosyl-L-methionine + 2-Octaprenyl-6-methoxy-1,4-benzoquinol <=> S-Adenosyl-homocysteine + H+ + 2-Octaprenyl3-methyl-6-methoxy- 1,4-benzoquinol  (cytosol_0)
   Genes: Lelliottia_amnigena_S16_bc16__testmultiplegenomes.RAST.CDS.2613

5. GTP 7,8-8,9-dihydrolase (rxn00299_c0), EC 3.5.4.16
   H2O + GTP => Formate + H+ + 7,8-Dihydroneopterin 3'-triphosphate  (cytosol_0)
   Genes: Lelliottia_amnigena_S16_bc16__testmultiplegenomes.RAST.CDS.4023

6. rxn00418 (rxn00418_c0), EC 2.7.7.-
   ATP + L-Serine => PPi + (L-Seryl)adenylate  (cytosol_0)
   Genes: Lelliottia_amnigena_S16_bc16__testmultiplegenomes.RAST.CDS.1231 or Lelliottia_amnigena_S16_bc16__testmultiplegenomes.RAST.CDS.1233 or Lelliottia_amnigena_S16_bc16__testmultiplegenomes.RAST.CDS.1232

7. ATP:2,3-dihydroxybenzoate adenylyltransferase (rxn01093_c0), EC 2.7.7.58
   ATP + 2,3-Dihydroxybenzoate => PPi + (2,3-Dihydroxybenzoyl)adenylate  (cytosol_0)
   Genes: Lelliottia_amnigena_S16_bc16__testmultiplegenomes.RAST.CDS.1223 or Lelliottia_amnigena_S16_bc16__testmultiplegenomes.RAST.CDS.1222

Genes: Lelliottia_amnigena_S16_bc16__testmultiplegenomes.RAST.CDS.2523, Lelliottia_amnigena_S16_bc16__testmultiplegenomes.RAST.CDS.3964, Lelliottia_amnigena_S16_bc16__testmultiplegenomes.RAST.CDS.3965, Lelliottia_amnigena_S16_bc16__testmultiplegenomes.RAST.CDS.4023, Lelliottia_amnigena_S16_bc16__testmultiplegenomes.RAST.CDS.1231, Lelliottia_amnigena_S16_bc16__testmultiplegenomes.RAST.CDS.1233, Lelliottia_amnigena_S16_bc16__testmultiplegenomes.RAST.CDS.1232, Lelliottia_amnigena_S16_bc16__testmultiplegenomes.RAST.CDS.2613, Lelliottia_amnigena_S16_bc16__testmultiplegenomes.RAST.CDS.1223, Lelliottia_amnigena_S16_bc16__testmultiplegenomes.RAST.CDS.1222